Organism: Aethionema arabicum
Source: PlantRegMap
Method: promoter scan with the factor's binding motif, no further support

Genes with the motif in their promoter (372):
AA100G00007, AA102G00027, AA102G00108, AA102G00187, AA102G00206, AA102G00217, AA104G00016, AA108G00010, AA109G00012, AA10G00111, AA10G00114, AA10G00214, AA10G00215, AA10G00288, AA10G00299, AA10G00300, AA10G00355, AA10G00407, AA10G00478, AA10G00479, AA111G00011, AA1139G00001, AA1147G00002, AA114G00010, AA118G00004,
AA118G00057, AA118G00068, AA119G00005, AA11G00026, AA11G00049, AA11G00111, AA1225G00001, AA123G00156, AA124G00012, AA124G00021, AA127G00020, AA12G00064, AA12G00070, AA12G00071, AA12G00107, AA12G00138, AA132G00006, AA134G00046, AA135G00001, AA13G00029, AA13G00128, AA13G00129, AA13G00141, AA15G00115, AA15G00134,
AA15G00292, AA15G00309, AA1614G00001, AA166G00004, AA168G00007, AA169G00003, AA16G00006, AA16G00007, AA16G00011, AA16G00075, AA17G00102, AA18G00137, AA18G00144, AA18G00226, AA19G00055, AA19G00115, AA19G00302, AA19G00350, AA19G00412, AA19G00459, AA19G00486, AA1G00075, AA1G00174, AA204G00001, AA205G00007,
AA2093G00001, AA215G00007, AA219G00010, AA21G00017, AA21G00085, AA21G00089, AA21G00144, AA21G00221, AA21G00229, AA21G00466, AA21G00561, AA224G00005, AA228G00003, AA22G00010, AA22G00052, AA231G00013, AA245G00002, AA24G00019, AA24G00054, AA251G00007, AA25G00050, AA260G00004, AA26G00007, AA26G00010, AA26G00045,
AA26G00112, AA26G00121, AA26G00149, AA26G00410, AA26G00511, AA26G00643, AA26G00810, AA26G00817, AA27G00057, AA29G00189, AA29G00211, AA29G00216, AA29G00229, AA29G00234, AA29G00237, AA29G00326, AA2G00197, AA30G00064, AA30G00070, AA30G00104, AA30G00124, AA30G00236, AA30G00263, AA30G00268, AA31G00123,
AA31G00160, AA31G00184, AA31G00306, AA31G00336, AA31G00400, AA31G00438, AA31G00444, AA31G00592, AA31G00604, AA31G00676, AA31G00730, AA31G00795, AA31G00861, AA31G00886, AA32G00102, AA32G00112, AA32G00314, AA32G00432, AA32G00558, AA32G00582, AA32G00831, AA32G00854, AA32G01026, AA32G01235, AA33G00033,
AA33G00036, AA33G00117, AA33G00141, AA33G00274, AA33G00285, AA33G00297, AA33G00309, AA347G00002, AA347G00004, AA34G00017, AA35G00024, AA35G00031, AA36G00018, AA37G00014, AA37G00015, AA37G00043, AA386G00001, AA386G00002, AA38G00023, AA38G00090, AA38G00091, AA399G00003, AA39G00017, AA39G00085, AA39G00169,
AA39G00193, AA39G00214, AA39G00224, AA39G00242, AA39G00323, AA39G00403, AA39G00477, AA39G00559, AA39G00709, AA39G00751, AA39G00759, AA3G00044, AA3G00081, AA3G00113, AA3G00148, AA3G00200, AA3G00248, AA40G00144, AA40G00181, AA40G00201, AA40G00256, AA40G00357, AA40G00395, AA40G00504, AA40G00576,
AA40G00590, AA40G00619, AA40G00634, AA40G00656, AA420G00002, AA425G00004, AA44G00005, AA44G00008, AA44G00072, AA44G00196, AA44G00234, AA44G00235, AA44G00252, AA44G00409, AA44G00456, AA44G00584, AA44G00710, AA44G00712, AA459G00002, AA45G00019, AA46G00033, AA46G00109, AA46G00151, AA48G00016, AA48G00026,
AA499G00001, AA49G00027, AA49G00031, AA4G00056, AA4G00113, AA4G00115, AA4G00132, AA4G00219, AA4G00220, AA52G00056, AA53G00041, AA53G00053, AA53G00054, AA53G00262, AA53G00287, AA53G00288, AA53G00362, AA53G00364, AA53G00542, AA53G00546, AA53G00724, AA53G00920, AA53G01138, AA53G01263, AA53G01288,
AA53G01335, AA53G01336, AA53G01405, AA54G00045, AA54G00076, AA54G00134, AA54G00145, AA54G00172, AA54G00288, AA54G00289, AA54G00290, AA54G00291, AA54G00298, AA554G00002, AA55G00017, AA55G00020, AA55G00066, AA55G00071, AA56G00075, AA56G00076, AA56G00091, AA57G00019, AA57G00076, AA57G00122, AA57G00178,
AA57G00207, AA57G00289, AA57G00321, AA59G00026, AA5G00015, AA5G00019, AA5G00092, AA5G00220, AA60G00011, AA60G00287, AA60G00290, AA61G00069, AA61G00262, AA61G00343, AA61G00356, AA61G00357, AA61G00408, AA61G00436, AA61G00442, AA61G00566, AA61G00592, AA61G00611, AA62G00005, AA62G00006, AA64G00018,
AA65G00048, AA65G00060, AA65G00104, AA65G00118, AA65G00153, AA65G00288, AA65G00306, AA67G00022, AA68G00020, AA69G00027, AA69G00052, AA6G00072, AA6G00075, AA6G00159, AA6G00233, AA6G00248, AA6G00263, AA6G00347, AA70G00012, AA71G00022, AA73G00007, AA751G00001, AA78G00002, AA7G00037, AA7G00044,
AA7G00050, AA7G00146, AA800G00001, AA813G00001, AA81G00047, AA81G00062, AA82G00014, AA843G00002, AA85G00014, AA87G00026, AA87G00114, AA87G00136, AA87G00241, AA87G00255, AA87G00283, AA87G00345, AA87G00348, AA87G00400, AA883G00001, AA8G00179, AA8G00200, AA8G00214, AA8G00232, AA8G00283, AA8G00287,
AA8G00296, AA8G00309, AA8G00318, AA8G00332, AA90G00064, AA93G00049, AA93G00104, AA93G00148, AA93G00258, AA95G00005, AA96G00020, AA96G00100, AA96G00131, AA96G00132, AA96G00171, AA97G00012, AA98G00021, AA99G00017, AA9G00064, AA9G00145, AA9G00162, AA9G00176

Regulon: AA40G00379 targets
